# Protein modification > lipidation > glycophosphatidylinositol (GPI) anchor addition > GPI transamidase complex

Organism: Acer truncatum
Source: MapMan bin assignment (PLAZA 5.0)

Protein modification > lipidation > glycophosphatidylinositol (GPI) anchor addition > GPI transamidase complex > component PIG-K (1):
Atru.chr2.885

Protein modification > lipidation > glycophosphatidylinositol (GPI) anchor addition > GPI transamidase complex > component PIG-S (1):
Atru.chr6.1417

Protein modification > lipidation > glycophosphatidylinositol (GPI) anchor addition > GPI transamidase complex > component PIG-T (1):
Atru.chr6.1506

Protein modification > lipidation > glycophosphatidylinositol (GPI) anchor addition > GPI transamidase complex > component PIG-U (1):
Atru.chr9.1549

Protein modification > lipidation > glycophosphatidylinositol (GPI) anchor addition > GPI transamidase complex > component GAA1 (1):
Atru.chr6.2394

Identifier: 18.3.4.2
Parent bin: Protein modification > lipidation > glycophosphatidylinositol (GPI) anchor addition
Child terms with annotated genes: Protein modification > lipidation > glycophosphatidylinositol (GPI) anchor addition > GPI transamidase complex > component PIG-K (1); Protein modification > lipidation > glycophosphatidylinositol (GPI) anchor addition > GPI transamidase complex > component PIG-S (1); Protein modification > lipidation > glycophosphatidylinositol (GPI) anchor addition > GPI transamidase complex > component PIG-T (1); Protein modification > lipidation > glycophosphatidylinositol (GPI) anchor addition > GPI transamidase complex > component PIG-U (1); Protein modification > lipidation > glycophosphatidylinositol (GPI) anchor addition > GPI transamidase complex > component GAA1 (1)
